Organism: Teladorsagia circumcincta. Proteins placed by automatic annotation (unreviewed entries).

Sub-pathway: nicotinamide D-ribonucleotide from 5-phospho-alpha-D-ribose 1-diphosphate and nicotinamide
Step 1 of 1: nicotinamide phosphoribosyltransferase (EC 2.4.2.12). Genes: TELCIR_03353 (A0A2G9UWK0)
  beta-nicotinamide D-ribonucleotide + diphosphate = 5-phospho-alpha-D-ribose 1-diphosphate + nicotinamide + H(+) [RHEA:16149]

Sub-pathway: nicotinate D-ribonucleotide from nicotinate
Step 1 of 1: nicotinate phosphoribosyltransferase (EC 6.3.4.21). Genes: TELCIR_19487 (A0A2G9TNK2), TELCIR_02555 (A0A2G9UYT4)
  5-phospho-alpha-D-ribose 1-diphosphate + nicotinate + ATP + H2O = nicotinate beta-D-ribonucleotide + ADP + phosphate + diphosphate [RHEA:36163]

Sub-pathway: deamido-NAD(+) from nicotinate D-ribonucleotide
Step 1 of 1: nicotinate-nucleotide adenylyltransferase (EC 2.7.7.18); nicotinamide-nucleotide adenylyltransferase (EC 2.7.7.1). Genes: TELCIR_12918 (A0A2G9U5A9)
  nicotinate beta-D-ribonucleotide + ATP + H(+) = deamido-NAD(+) + diphosphate [RHEA:22860]
  beta-nicotinamide D-ribonucleotide + ATP + H(+) = diphosphate + NAD(+) [RHEA:21360]

Not placed at a step:
Other members. Genes: TELCIR_25388 (A0A2G9T5Q6), TELCIR_22328 (A0A2G9TE86), TELCIR_18635 (A0A2G9TPS0)

Pathway: NAD(+) biosynthesis (cofactor biosynthesis) in Teladorsagia circumcincta.
